Cellular respiration > oxidative phosphorylation > NADH dehydrogenase complex > assembly > assembly factor (NDUFAF4)
Physcomitrium patens, MapMan bin assignment (MapMan store resource 542)

Identifier: 2.4.1.5.5
Parent bin: Cellular respiration > oxidative phosphorylation > NADH dehydrogenase complex > assembly

Genes assigned to this bin (1):
- pp3c1_29830v3.1
